Phospholipid metabolism in Spiroplasma diminutum CUAS-1

Class: Lipid metabolism. Proteins placed by automatic annotation (unreviewed entries).

Member: acyl phosphate:glycerol-3-phosphate acyltransferase (EC 2.3.1.275). Genes: plsY (SDIMI_v3c04200, S5LWH0)
  an acyl phosphate + sn-glycerol 3-phosphate = a 1-acyl-sn-glycero-3-phosphate + phosphate [RHEA:34075]
Member: phosphate acyltransferase (EC 2.3.1.274). Genes: plsX (SDIMI_v3c06780, S5M2S0)
  a fatty acyl-[ACP] + phosphate = an acyl phosphate + holo-[ACP] [RHEA:42292]
